Pathway: Terpenoid backbone biosynthesis - Zymomonas mobilis subsp. mobilis CP4 = NRRL B-14023
KEGG pathway zmc00900
Organism: Zymomonas mobilis subsp. mobilis CP4 = NRRL B-14023 (Prokaryotes > Bacteria > Alphaproteobacteria > Zymomonas)
Projected from a reference pathway through KEGG orthologs, so not all of it need apply to this organism.
Class: Metabolism > Metabolism of terpenoids and polyketides

Terpenoids, also known as isoprenoids, are a large class of natural products consisting of isoprene (C5) units. There are two biosynthetic pathways, the mevalonate pathway and the non-mevalonate pathway or the MEP/DOXP pathway, for the terpenoid building blocks: isopentenyl diphosphate (IPP) and dimethylallyl diphosphate (DMAPP). The action of prenyltransferases then generates higher-order building blocks: geranyl diphosphate (GPP), farsenyl diphosphate (FPP), and geranylgeranyl diphosphate (GGPP), which are the precursors of monoterpenoids (C10), sesquiterpenoids (C15), and diterpenoids (C20), respectively. Condensation of these building blocks gives rise to the precursors of sterols (C30) and carotenoids (C40). The MEP/DOXP pathway is absent in higher animals and fungi, but in green plants the MEP/DOXP and mevalonate pathways co-exist in separate cellular compartments. The MEP/DOXP pathway, operating in the plastids, is responsible for the formation of essential oil monoterpenes and linalyl acetate, some sesquiterpenes, diterpenes, and carotenoids and phytol. The mevalonate pathway, operating in the cytosol, gives rise to triterpenes, sterols, and most sesquiterpenes.

C5 isoprenoid biosynthesis, non-mevalonate pathway (module M00096, partly present)
1) D-Glyceraldehyde 3-phosphate + Pyruvate <=> 1-Deoxy-D-xylulose 5-phosphate. Pyruvate + D-Glyceraldehyde 3-phosphate <=> 1-Deoxy-D-xylulose 5-phosphate + CO2 (R05636, EC 2.2.1.7). Catalysed by 1-deoxy-D-xylulose-5-phosphate synthase: A265_00096, A265_01559.
2) 1-Deoxy-D-xylulose 5-phosphate => 2-C-Methyl-D-erythritol 4-phosphate. 2-C-Methyl-D-erythritol 4-phosphate + NADP+ <=> 1-Deoxy-D-xylulose 5-phosphate + NADPH + H+ (R05688, EC 1.1.1.267). Catalysed by 1-deoxy-D-xylulose-5-phosphate reductoisomerase: dxr (A265_00181).
3) 2-C-Methyl-D-erythritol 4-phosphate => 4-(Cytidine 5'-diphospho)-2-C-methyl-D-erythritol. 2-C-Methyl-D-erythritol 4-phosphate + CTP <=> 4-(Cytidine 5'-diphospho)-2-C-methyl-D-erythritol + Diphosphate (R05633, EC 2.7.7.60). Catalysed by 2-C-methyl-D-erythritol 4-phosphate cytidylyltransferase / 2-C-methyl-D-erythritol 2,4-cyclodiphosphate synthase: ispDF (A265_00203).
4) 4-(Cytidine 5'-diphospho)-2-C-methyl-D-erythritol => 2-Phospho-4-(cytidine 5'-diphospho)-2-C-methyl-D-erythritol. 4-(Cytidine 5'-diphospho)-2-C-methyl-D-erythritol + ATP <=> 2-Phospho-4-(cytidine 5'-diphospho)-2-C-methyl-D-erythritol + ADP (R05634, EC 2.7.1.148). Catalysed by 4-diphosphocytidyl-2-C-methyl-D-erythritol kinase: ispE (A265_00152).
5) 2-Phospho-4-(cytidine 5'-diphospho)-2-C-methyl-D-erythritol => 2-C-Methyl-D-erythritol 2,4-cyclodiphosphate. 2-Phospho-4-(cytidine 5'-diphospho)-2-C-methyl-D-erythritol <=> 2-C-Methyl-D-erythritol 2,4-cyclodiphosphate + CMP (R05637, EC 4.6.1.12). Catalysed by 2-C-methyl-D-erythritol 4-phosphate cytidylyltransferase / 2-C-methyl-D-erythritol 2,4-cyclodiphosphate synthase: ispDF.
6) 2-C-Methyl-D-erythritol 2,4-cyclodiphosphate => 1-Hydroxy-2-methyl-2-butenyl 4-diphosphate. 2-C-Methyl-D-erythritol 2,4-cyclodiphosphate + 2 Reduced ferredoxin <=> 1-Hydroxy-2-methyl-2-butenyl 4-diphosphate + H2O + 2 Oxidized ferredoxin (R08689, EC 1.17.7.1). Catalysed by (E)-4-hydroxy-3-methylbut-2-enyl-diphosphate synthase: ispG (A265_01057). Alternatively: 1-Hydroxy-2-methyl-2-butenyl 4-diphosphate + H2O + Oxidized flavodoxin <=> 2-C-Methyl-D-erythritol 2,4-cyclodiphosphate + Reduced flavodoxin (R10859, EC 1.17.7.3). Catalysed by (E)-4-hydroxy-3-methylbut-2-enyl-diphosphate synthase: ispG.
7) 1-Hydroxy-2-methyl-2-butenyl 4-diphosphate => Isopentenyl diphosphate. 1-Hydroxy-2-methyl-2-butenyl 4-diphosphate + 2 Reduced ferredoxin + 2 H+ <=> Isopentenyl diphosphate + 2 Oxidized ferredoxin + H2O (R05884, EC 1.17.7.4). Catalysed by 4-hydroxy-3-methylbut-2-en-1-yl diphosphate reductase: ispH (A265_00431).
8) Isopentenyl diphosphate <=> Dimethylallyl diphosphate. Reaction R01123. No gene is listed for this step.

C10-C20 isoprenoid biosynthesis, bacteria (module M00364, partly present)
1) Dimethylallyl diphosphate + Isopentenyl diphosphate => Geranyl diphosphate. Dimethylallyl diphosphate + Isopentenyl diphosphate <=> Diphosphate + Geranyl diphosphate (R01658, EC 2.5.1.1). Catalysed by farnesyl diphosphate synthase: A265_00450.
2) Geranyl diphosphate + Isopentenyl diphosphate => trans,trans-Farnesyl diphosphate. Geranyl diphosphate + Isopentenyl diphosphate <=> Diphosphate + trans,trans-Farnesyl diphosphate (R02003, EC 2.5.1.10). Catalysed by farnesyl diphosphate synthase: A265_00450.
3) trans,trans-Farnesyl diphosphate + Isopentenyl diphosphate => Geranylgeranyl diphosphate. Reaction R02061. No gene is listed for this step.

Further reactions
- 1-Hydroxy-2-methyl-2-butenyl 4-diphosphate => Dimethylallyl diphosphate. Dimethylallyl diphosphate + 2 Oxidized ferredoxin + H2O <=> 1-Hydroxy-2-methyl-2-butenyl 4-diphosphate + 2 Reduced ferredoxin + 2 H+ (R08210, EC 1.17.7.4). Catalysed by 4-hydroxy-3-methylbut-2-en-1-yl diphosphate reductase: ispH.
- trans,trans-Farnesyl diphosphate => di-trans,poly-cis-Undecaprenyl diphosphate. trans,trans-Farnesyl diphosphate + 8 Isopentenyl diphosphate <=> di-trans,poly-cis-Undecaprenyl diphosphate + 8 Diphosphate (R06447, EC 2.5.1.31). Catalysed by undecaprenyl diphosphate synthase: uppS (A265_00179).
- trans,trans-Farnesyl diphosphate => all-trans-Octaprenyl diphosphate. trans,trans-Farnesyl diphosphate + 5 Isopentenyl diphosphate <=> all-trans-Octaprenyl diphosphate + 5 Diphosphate (R09248, EC 2.5.1.90). Catalysed by octaprenyl-diphosphate synthase: ispB (A265_00708).

Compounds on the reference map, across all species
Pyruvate; Acetyl-CoA; D-Glyceraldehyde 3-phosphate; Isopentenyl diphosphate; Dimethylallyl diphosphate; Acetoacetyl-CoA; Geranyl diphosphate; Geranylgeranyl diphosphate; (S)-3-Hydroxy-3-methylglutaryl-CoA; (R)-Mevalonate; trans,trans-Farnesyl diphosphate; (R)-5-Phosphomevalonate; (2E,6E)-Farnesol; (R)-5-Diphosphomevalonate; all-trans-Hexaprenyl diphosphate; cis-1,4-Polyisoprene; 2-trans,6-trans-Farnesal; all-trans-Nonaprenyl diphosphate; all-trans-Octaprenyl diphosphate; all-trans-Heptaprenyl diphosphate; Protein C-terminal S-farnesyl-L-cysteine; di-trans,poly-cis-Undecaprenyl diphosphate; Protein C-terminal S-farnesyl-L-cysteine methyl ester; Phytyl diphosphate; ditrans,polycis-Polyprenyl diphosphate; Polyprenol; 2-C-Methyl-D-erythritol 4-phosphate; 4-(Cytidine 5'-diphospho)-2-C-methyl-D-erythritol; 2-Phospho-4-(cytidine 5'-diphospho)-2-C-methyl-D-erythritol; 1-Deoxy-D-xylulose 5-phosphate; 2-C-Methyl-D-erythritol 2,4-cyclodiphosphate; 1-Hydroxy-2-methyl-2-butenyl 4-diphosphate; Isoprene; 2-cis,6-trans-Farnesyl diphosphate; all-trans-Decaprenyl diphosphate; trans,octacis-Decaprenyl diphosphate; Farnesylcysteine; 2-cis,6-cis-Farnesyl diphosphate; tritrans,heptacis-Undecaprenyl diphosphate; trans,polycis-Polyprenyl diphosphate; S-Farnesyl protein; trans,trans-Farnesyl phosphate; Isopentenyl phosphate; (R)-Mevalonate 3-phosphate; (R)-Mevalonate 3,5-bisphosphate; trans-Anhydromevalonate 5-phosphate

Related pathways
- Glycolysis / Gluconeogenesis; Ubiquinone and other terpenoid-quinone biosynthesis; Cysteine and methionine metabolism; Sesquiterpenoid and triterpenoid biosynthesis
